N(7)-methylguanine-tRNA biosynthesis in Zasmidium cellare ATCC 36951

Class: tRNA modification. Proteins placed by automatic annotation (unreviewed entries).

Member: tRNA (guanine(46)-N(7))-methyltransferase (EC 2.1.1.33). Genes: TRM8 (M409DRAFT_58913, A0A6A6C6G8)
  guanosine(46) in tRNA + S-adenosyl-L-methionine = N(7)-methylguanosine(46) in tRNA + S-adenosyl-L-homocysteine [RHEA:42708]
Other members. Genes: M409DRAFT_58724 (A0A6A6C4B4)
